# Lysine biosynthesis - Methylorubrum zatmanii
KEGG pathway mza00300
Organism: Methylorubrum zatmanii (Prokaryotes > Bacteria > Alphaproteobacteria > Methylorubrum)
The steps and any description are KEGG's general ones. This genome's genes are matched to them by orthology.
Class: Metabolism > Amino acid metabolism

## Lysine biosynthesis, succinyl-DAP pathway, aspartate => lysine (module M00016, complete in this genome)
1) L-Aspartate => 4-Phospho-L-aspartate. ATP + L-Aspartate <=> ADP + 4-Phospho-L-aspartate (R00480, EC 2.7.2.4). Catalysed by aspartate kinase: B2G69_11780.
2) 4-Phospho-L-aspartate => L-Aspartate 4-semialdehyde. L-Aspartate 4-semialdehyde + Orthophosphate + NADP+ <=> 4-Phospho-L-aspartate + NADPH + H+ (R02291, EC 1.2.1.11). Catalysed by aspartate-semialdehyde dehydrogenase: B2G69_21050.
3) L-Aspartate 4-semialdehyde => (2S,4S)-4-Hydroxy-2,3,4,5-tetrahydrodipicolinate. L-Aspartate 4-semialdehyde + Pyruvate <=> (2S,4S)-4-Hydroxy-2,3,4,5-tetrahydrodipicolinate + H2O (R10147, EC 4.3.3.7). Catalysed by 4-hydroxy-tetrahydrodipicolinate synthase: B2G69_10245, B2G69_23525.
4) (2S,4S)-4-Hydroxy-2,3,4,5-tetrahydrodipicolinate => 2,3,4,5-Tetrahydrodipicolinate. 2,3,4,5-Tetrahydrodipicolinate + NAD+ + H2O <=> (2S,4S)-4-Hydroxy-2,3,4,5-tetrahydrodipicolinate + NADH + H+ (R04198, EC 1.17.1.8). Catalysed by 4-hydroxy-tetrahydrodipicolinate reductase: B2G69_19970. Alternatively: 2,3,4,5-Tetrahydrodipicolinate + NADP+ + H2O <=> (2S,4S)-4-Hydroxy-2,3,4,5-tetrahydrodipicolinate + NADPH + H+ (R04199, EC 1.17.1.8). Catalysed by 4-hydroxy-tetrahydrodipicolinate reductase: B2G69_19970.
5) 2,3,4,5-Tetrahydrodipicolinate => N-Succinyl-2-L-amino-6-oxoheptanedioate. Succinyl-CoA + 2,3,4,5-Tetrahydrodipicolinate + H2O <=> CoA + N-Succinyl-2-L-amino-6-oxoheptanedioate (R04365, EC 2.3.1.117). Catalysed by 2,3,4,5-tetrahydropyridine-2,6-dicarboxylate N-succinyltransferase: B2G69_15510.
6) N-Succinyl-2-L-amino-6-oxoheptanedioate <=> N-Succinyl-LL-2,6-diaminoheptanedioate. N-Succinyl-LL-2,6-diaminoheptanedioate + 2-Oxoglutarate <=> N-Succinyl-2-L-amino-6-oxoheptanedioate + L-Glutamate (R04475, EC 2.6.1.17). Catalysed by acetylornithine/N-succinyldiaminopimelate aminotransferase: B2G69_02285; N-succinyldiaminopimelate aminotransferase: B2G69_20020.
7) N-Succinyl-LL-2,6-diaminoheptanedioate => LL-2,6-Diaminoheptanedioate. N-Succinyl-LL-2,6-diaminoheptanedioate + H2O <=> Succinate + LL-2,6-Diaminoheptanedioate (R02734, EC 3.5.1.18). Catalysed by succinyl-diaminopimelate desuccinylase: B2G69_15825.
8) LL-2,6-Diaminoheptanedioate <=> meso-2,6-Diaminoheptanedioate (R02735, EC 5.1.1.7). Catalysed by diaminopimelate epimerase: B2G69_21140.
9) meso-2,6-Diaminoheptanedioate => L-Lysine. meso-2,6-Diaminoheptanedioate <=> L-Lysine + CO2 (R00451, EC 4.1.1.20). Catalysed by diaminopimelate decarboxylase: B2G69_16595, B2G69_24685.

## Further reactions
- meso-2,6-Diaminoheptanedioate => UDP-N-acetylmuramoyl-L-alanyl-gamma-D-glutamyl-meso-2,6-diaminopimelate. ATP + UDP-N-acetylmuramoyl-L-alanyl-D-glutamate + meso-2,6-Diaminoheptanedioate <=> ADP + Orthophosphate + UDP-N-acetylmuramoyl-L-alanyl-gamma-D-glutamyl-meso-2,6-diaminopimelate (R02788, EC 6.3.2.13). Catalysed by UDP-N-acetylmuramoyl-L-alanyl-D-glutamate--2,6-diaminopimelate ligase: B2G69_05155.
- UDP-N-acetylmuramoyl-L-alanyl-gamma-D-glutamyl-meso-2,6-diaminopimelate => UDP-N-acetylmuramoyl-L-alanyl-D-glutamyl-6-carboxy-L-lysyl-D-alanyl-D-alanine. ATP + UDP-N-acetylmuramoyl-L-alanyl-gamma-D-glutamyl-meso-2,6-diaminopimelate + D-Alanyl-D-alanine <=> ADP + Orthophosphate + UDP-N-acetylmuramoyl-L-alanyl-D-glutamyl-6-carboxy-L-lysyl-D-alanyl-D-alanine (R04617, EC 6.3.2.10). Catalysed by UDP-N-acetylmuramoyl-tripeptide--D-alanyl-D-alanine ligase: B2G69_05150.
- L-Homoserine <=> L-Aspartate 4-semialdehyde. L-Homoserine + NAD+ <=> L-Aspartate 4-semialdehyde + NADH + H+ (R01773, EC 1.1.1.3). Catalysed by homoserine dehydrogenase: B2G69_17300.
- L-Homoserine <=> L-Aspartate 4-semialdehyde. L-Homoserine + NADP+ <=> L-Aspartate 4-semialdehyde + NADPH + H+ (R01775, EC 1.1.1.3). Catalysed by homoserine dehydrogenase: B2G69_17300.

## Modules complete in this genome
- Lysine biosynthesis, succinyl-DAP pathway, aspartate => lysine (M00016)
